Butanoate metabolism in Alkalihalophilus marmarensis DSM 21297

Class: Lipid metabolism. Proteins placed by automatic annotation (unreviewed entries).

Other members. Genes: A33I_19280 (U6SMV9), A33I_05145 (U6SVM9)
